Organism: Enterococcus plantarum. Proteins placed by automatic annotation (unreviewed entries).

Sub-pathway: UDP from UMP (UMPK route)
Step 1 of 1: UMP kinase (EC 2.7.4.22). Genes: pyrH (CI088_14625, A0A2W4B411)
  UMP + ATP = UDP + ADP [RHEA:24400]

Sub-pathway: CTP from UDP
Step 2 of 2: CTP synthase (glutamine hydrolyzing) (EC 6.3.4.2). Genes: pyrG (CI088_08195, A0A2W3ZY26)
  UTP + L-glutamine + ATP + H2O = CTP + L-glutamate + ADP + phosphate + 2 H(+) [RHEA:26426]
  L-glutamine + H2O = L-glutamate + NH4(+) [RHEA:15889]
  UTP + NH4(+) + ATP = CTP + ADP + phosphate + 2 H(+) [RHEA:16597]

Pathway: CTP biosynthesis via de novo pathway (pyrimidine metabolism) in Enterococcus plantarum.
